Gut microbiome atlas model msp_0415: Butanoate metabolism
Organism: Coprobacter sp. CIM:MAG 570 (metagenomic species pangenome msp_0415)
8 reactions.
The model file names no subsystems; reactions are grouped by the subsystem or pathway that their identifiers have in BiGG, VMH, KEGG or MetaCyc, so a group may be only a fragment of its pathway.

1. Maleate cis-trans-isomerase, EC 5.2.1.1
   Maleate <=> Fumarate  (cytosol)

2. Butanoyl-CoA:orthophosphate butanoyltransferase, EC 2.3.1.19
   Phosphate + H+ + Butyryl-CoA <=> CoA + Butanoylphosphate  (cytosol)

3. ATP:butyrate 1-phosphotransferase, EC 2.7.2.7
   ADP + Butanoylphosphate => ATP + H+ + Butyrate  (cytosol)

4. rxn02527, EC 1.1.1.-
   NADH + H+ + Butanal => NAD + n-Butanol  (cytosol)

5. rxn02528, EC 1.1.1.-
   NADPH + H+ + Butanal <=> NADP + n-Butanol  (cytosol)

6. rxn02768, EC 4.2.1.-
   H2O + Glutaconyl-1-CoA <=> 2-Hydroxyglutaryl-CoA  (cytosol)

7. (E)-Glutaconate CoA-transferase, EC 2.8.3.12
   Acetyl-CoA + 2-Hydroxyglutarate <=> Acetate + 2-Hydroxyglutaryl-CoA  (cytosol)

8. 3-Butyn-1-al:NAD+ oxidoreductase, EC 1.2.1.3
   H2O + NAD + 3-Butyn-1-al => NADH + 2 H+ + 3-Butynoate  (cytosol)